One subsystem of Path2Models BMID000000142025, a genome-scale metabolic model of Collimonas fungivorans (strain Ter331): 6 reactions and 8 genes.
The model assigns no subsystems; reactions are grouped by the KEGG pathway of their KEGG reaction, so a group may be only a fragment of its pathway. Arrows are two-way because the pipeline did not curate directions.

- CoA + 5-methyl-3-oxo-4-hexenoyl-CoA ⇌ acetyl-CoA(4-) + 3-methylbut-2-enoyl-CoA in the intracellular. 3-methylcrotonyl-CoA:acetyl-CoA C-acyltransferase (EC 2.3.1.16), encoded by CFU_0535. KEGG R08095.
- CoA + 7-methyl-3-oxooct-6-enoyl-CoA OK ⇌ acetyl-CoA(4-) + 5-methylhex-4-enoyl-CoA in the intracellular. 7-methyl-3-oxo-6-octenoyl-CoA:acetyl-CoA C-acyltransferase (EC 2.3.1.-, 2.3.1.16), encoded by CFU_0535. KEGG R08091.
- FADH2 + (2E)-5-methylhexa-2,4-dienoyl-CoA ⇌ 5-methylhex-4-enoyl-CoA + FAD in the intracellular. R08092 (EC 1.3.99.-), encoded by CFU_0533 or CFU_0549 or CFU_3814. KEGG R08092.
- H(+) + NADH(2-) + 5-methyl-3-oxo-4-hexenoyl-CoA ⇌ 3-hydroxy-5-methylhex-4-enoyl-CoA + NAD(+) in the intracellular. 3-hydroxy-5-methylhex-4-enoyl-CoA:NAD+ oxidoreductase (EC 1.1.1.35), encoded by CFU_1211. KEGG R08094.
- H2O + (2E)-5-methylhexa-2,4-dienoyl-CoA ⇌ 3-hydroxy-5-methylhex-4-enoyl-CoA in the intracellular. 3-hydroxy-5-methylhex-4-enoyl-CoA hydro-lyase (EC 4.2.1.-, 4.2.1.17), encoded by CFU_0708 or CFU_1211 or CFU_2001. KEGG R08093.
- 4 H(+) + acetate + 7-methyl-3-oxooct-6-enoyl-CoA OK ⇌ 4 H(+) + 3-hydroxy-3-(4-methylpent-3-en-1-yl)glutaryl-CoA(5-) in the intracellular. 3-hydroxy-3-(4-methylpent-3-en-1-yl)glutaryl-CoA acetate-lyase (7-methyl-3-oxooct-6-enoyl-CoA-forming) (EC 4.1.3.26, 4.1.3.4), encoded by CFU_4249. KEGG R08090.

Genes: CFU_0535, CFU_1211, CFU_0533, CFU_0549, CFU_3814, CFU_0708, CFU_2001, CFU_4249

Subsystem: Geraniol degradation